One subsystem of EMBL GEMs Pontibacillus chungwhensis BH030062, a genome-scale metabolic model of Pontibacillus chungwhensis BH030062: 11 reactions and 18 genes.
The model file names no subsystems; reactions are grouped by the subsystem or pathway that their identifiers have in BiGG, VMH, KEGG or MetaCyc, so a group may be only a fragment of its pathway.

1. Glucose dehydrogenase (ubiquinone-8 as acceptor) (periplasm)
   Ubiquinone-8 [cytosol] + D-Glucose [periplasm] + H2O [periplasm] => Ubiquinol-8 [cytosol] + D-Gluconate [periplasm] + H+ [periplasm]
   Genes: WP_036784051.1

2. L-Lactate dehydrogenase (ubiquinone), EC 1.1.2.3
   L-Lactate + Ubiquinone-8 => Pyruvate + Ubiquinol-8  (cytosol)
   Genes: WP_036780365.1 and WP_036780367.1 and WP_036780369.1

3. NADPH Quinone Reductase (Ubiquinone-8)
   H+ + Nicotinamide adenine dinucleotide phosphate - reduced + Ubiquinone-8 => Nicotinamide adenine dinucleotide phosphate + Ubiquinol-8  (cytosol)
   Genes: WP_036783456.1 or WP_036783557.1 or WP_036785196.1

4. NADPH Quinone Reductase (2-Demethylmenaquinone-8)
   2-Demethylmenaquinone 8 + H+ + Nicotinamide adenine dinucleotide phosphate - reduced => 2-Demethylmenaquinol 8 + Nicotinamide adenine dinucleotide phosphate  (cytosol)
   Genes: WP_036783456.1 or WP_036783557.1

5. NAD transhydrogenase, EC 1.6.1.3
   Nicotinamide adenine dinucleotide + Nicotinamide adenine dinucleotide phosphate - reduced => Nicotinamide adenine dinucleotide - reduced + Nicotinamide adenine dinucleotide phosphate  (cytosol)
   Genes: WP_084599587.1

6. QRr
   H+ + Nicotinamide adenine dinucleotide phosphate - reduced + Ubiquinone => Nicotinamide adenine dinucleotide phosphate + Ubiquinol  (cytosol)
   Genes: WP_036780227.1

7. Thioredoxin reductase (NADPH), EC 1.8.1.9
   H+ + Nicotinamide adenine dinucleotide phosphate - reduced + Oxidized thioredoxin => Nicotinamide adenine dinucleotide phosphate + Reduced thioredoxin  (cytosol)
   Genes: WP_036779468.1 or WP_036780435.1 or WP_036781353.1 or WP_036782268.1 or WP_036782616.1 or WP_036785423.1 or WP_036786524.1 or WP_084599702.1

8. L-Lactate dehydrogenase (menaquinone), EC 1.1.2.3
   L-Lactate + Menaquinone 8 => Menaquinol 8 + Pyruvate  (cytosol)
   Genes: WP_036780365.1 and WP_036780367.1 and WP_036780369.1

9. Nitrate reductase (Menaquinol-8)
   2 H+ [cytosol] + Menaquinol 8 [cytosol] + Nitrate [cytosol] => H2O [cytosol] + Menaquinone 8 [cytosol] + Nitrite [cytosol] + 2 H+ [extracellular space]

10. NADH dehydrogenase (menaquinone-8 & 0 protons)
   H+ + Menaquinone 8 + Nicotinamide adenine dinucleotide - reduced => Menaquinol 8 + Nicotinamide adenine dinucleotide  (cytosol)
   Genes: WP_036786900.1

11. NADPH Quinone Reductase (Menaquinone-8)
   H+ + Menaquinone 8 + Nicotinamide adenine dinucleotide phosphate - reduced => Menaquinol 8 + Nicotinamide adenine dinucleotide phosphate  (cytosol)
   Genes: WP_036783456.1 or WP_036783557.1 or WP_036786900.1

Subsystem: Oxidative Phosphorylation